(R)-pantothenate biosynthesis in Porphyromonas loveana

Class: Cofactor biosynthesis. Proteins placed by automatic annotation (unreviewed entries).

Sub-pathway: (R)-pantoate from 3-methyl-2-oxobutanoate
Step 1 of 2: 3-methyl-2-oxobutanoate hydroxymethyltransferase (EC 2.1.2.11). Genes: panB (C7382_11620, A0A2U1F782)
  (6R)-5,10-methylene-5,6,7,8-tetrahydrofolate + 3-methyl-2-oxobutanoate + H2O = 2-dehydropantoate + (6S)-5,6,7,8-tetrahydrofolate [RHEA:11824]
Step 2 of 2: 2-dehydropantoate 2-reductase (EC 1.1.1.169). Genes: C7382_11443 (A0A2U1F856)
  (R)-pantoate + NADP(+) = 2-dehydropantoate + NADPH + H(+) [RHEA:16233]

Sub-pathway: beta-alanine from L-aspartate
Step 1 of 1: aspartate 1-decarboxylase (EC 4.1.1.11). Genes: panD (C7382_103169, A0A2U1FMY7)
  L-aspartate + H(+) = beta-alanine + CO2 [RHEA:19497]

Sub-pathway: (R)-pantothenate from (R)-pantoate and beta-alanine
Step 1 of 1: pantoate--beta-alanine ligase (AMP-forming) (EC 6.3.2.1). Genes: panC (C7382_104144, A0A2U1FKZ2)
  (R)-pantoate + beta-alanine + ATP = (R)-pantothenate + AMP + diphosphate + H(+) [RHEA:10912]
